UDP-alpha-D-glucuronate biosynthesis in Agrococcus sediminis

Class: Nucleotide-sugar biosynthesis. Proteins placed by automatic annotation (unreviewed entries).

Sub-pathway: UDP-alpha-D-glucuronate from UDP-alpha-D-glucose
Step 1 of 1: UDP-glucose 6-dehydrogenase (EC 1.1.1.22). Genes: FQ330_11845 (A0A5M8Q8E1), FQ330_09330 (A0A5M8QA45)
  UDP-alpha-D-glucose + 2 NAD(+) + H2O = UDP-alpha-D-glucuronate + 2 NADH + 3 H(+) [RHEA:23596]
